MapMan bin: Lipid metabolism > phytosterol biosynthesis > phytosterol C4-demethylation complex > methylsterol monooxygenase component SMO1
Species: Vaccinium macrocarpon
Database: MapMan bin assignment (PLAZA 5.0)
Identifier: 5.5.2.1
Parent bin: Lipid metabolism > phytosterol biosynthesis > phytosterol C4-demethylation complex

Genes assigned to this bin (3):
- vmacro13401
- vmacro16531
- vmacro16537
